Organism: Lotus japonicus
Source: MapMan bin assignment (MapMan store resource 543)

Genes assigned to this bin (1):
- lotjagi5g1v0200300

MapMan bin: Amino acid metabolism > aspartate group amino acid biosynthesis > aspartate-derived amino acids > isoleucine > methionine gamma-lyase
Identifier: 4.2.2.8.2
Parent bin: Amino acid metabolism > aspartate group amino acid biosynthesis > aspartate-derived amino acids > isoleucine
